# O-Antigen nucleotide sugar biosynthesis - Tetraodon nigroviridis (spotted green pufferfish)
KEGG pathway tng00541
Organism: Tetraodon nigroviridis (spotted green pufferfish) (Eukaryotes > Animals > Fishes > other Teleostei)
The steps and any description are KEGG's general ones. This genome's genes are matched to them by orthology.
Only part of this genome's gene assignments is listed here.
Class: Metabolism > Glycan biosynthesis and metabolism

[CMP-Neu5Ac/Neu5Gc biosynthesis, animals, UDP-GlcNAc => CMP-Neu5Ac => CMP-Neu5Gc (module M00955, complete in this genome)]
1) UDP-N-acetyl-alpha-D-glucosamine => N-Acetyl-D-mannosamine. UDP-N-acetyl-alpha-D-glucosamine + H2O <=> N-Acetyl-D-mannosamine + UDP (R00414, EC 3.2.1.183). Catalysed by bifunctional UDP-N-acetylglucosamine 2-epimerase / N-acetylmannosamine kinase: GSTEN00033530G001.
2) N-Acetyl-D-mannosamine => N-Acetyl-D-mannosamine 6-phosphate. ATP + N-Acetyl-D-mannosamine <=> ADP + N-Acetyl-D-mannosamine 6-phosphate (R02705, EC 2.7.1.60). Catalysed by bifunctional UDP-N-acetylglucosamine 2-epimerase / N-acetylmannosamine kinase: GSTEN00033530G001.
3) N-Acetyl-D-mannosamine 6-phosphate <=> N-Acetylneuraminate 9-phosphate. N-Acetylneuraminate 9-phosphate + Orthophosphate <=> N-Acetyl-D-mannosamine 6-phosphate + Phosphoenolpyruvate + H2O (R04435, EC 2.5.1.56, 2.5.1.57). Catalysed by sialic acid synthase: GSTEN00033532G001.
4) N-Acetylneuraminate 9-phosphate => N-Acetylneuraminate. N-Acetylneuraminate 9-phosphate + H2O <=> N-Acetylneuraminate + Orthophosphate (R01805, EC 3.1.3.29). Catalysed by N-acylneuraminate-9-phosphatase: GSTEN00003817G001.
5) N-Acetylneuraminate <=> CMP-N-acetylneuraminate. CTP + N-Acetylneuraminate <=> Diphosphate + CMP-N-acetylneuraminate (R01117, EC 2.7.7.43). Catalysed by N-acylneuraminate/3-deoxy-D-glycero-D-galacto-nononate cytidylyltransferase: GSTEN00036152G001.
6) CMP-N-acetylneuraminate => CMP-N-glycoloylneuraminate. CMP-N-acetylneuraminate + 2 Ferrocytochrome b5 + Oxygen + 2 H+ <=> CMP-N-glycoloylneuraminate + 2 Ferricytochrome b5 + H2O (R01115, EC 1.14.18.2). Catalysed by CMP-N-acetylneuraminate monooxygenase: GSTEN00005973G001.

[Further reactions]
  UDP-glucose => UDP-glucuronate. UDP-glucose + H2O + 2 NAD+ <=> UDP-glucuronate + 2 NADH + 2 H+ (R00286, EC 1.1.1.22). Catalysed by UDPglucose 6-dehydrogenase: GSTEN00010193G001.
  dTDP-glucose => dTDP-4-oxo-6-deoxy-D-glucose. dTDP-glucose <=> dTDP-4-oxo-6-deoxy-D-glucose + H2O (R06513, EC 4.2.1.46). Catalysed by dTDP-glucose 4,6-dehydratase: GSTEN00000834G001.
  D-Mannose 6-phosphate => 3-Deoxy-D-glycero-D-galacto-non-2-ulopyranosonate 9-phosphate. Phosphoenolpyruvate + D-Mannose 6-phosphate + H2O <=> 3-Deoxy-D-glycero-D-galacto-non-2-ulopyranosonate 9-phosphate + Orthophosphate (R11439, EC 2.5.1.132). Catalysed by sialic acid synthase: GSTEN00033532G001.
  3-Deoxy-D-glycero-D-galacto-non-2-ulopyranosonate => CMP-3-deoxy-D-glycero-D-galacto-non-2-ulopyranosonate. CTP + 3-Deoxy-D-glycero-D-galacto-non-2-ulopyranosonate <=> Diphosphate + CMP-3-deoxy-D-glycero-D-galacto-non-2-ulopyranosonate (R11441, EC 2.7.7.92). Catalysed by N-acylneuraminate/3-deoxy-D-glycero-D-galacto-nononate cytidylyltransferase: GSTEN00036152G001.
  GDP-4-dehydro-6-deoxy-D-mannose => GDP-L-fucose. GDP-L-fucose + NADP+ <=> GDP-4-dehydro-6-deoxy-D-mannose + NADPH + H+ (R05692, EC 1.1.1.271). Catalysed by GDP-L-fucose synthase: GSTEN00015676G001, GSTEN00015678G001.
  D-Mannose 1-phosphate <=> GDP-mannose. GTP + D-Mannose 1-phosphate <=> Diphosphate + GDP-mannose (R00885, EC 2.7.7.13). Catalysed by mannose-1-phosphate guanylyltransferase: GSTEN00001347G001, GSTEN00020764G001, GSTEN00032478G001.
  Ferrocytochrome b5 + N-Acetylneuraminate => Ferricytochrome b5 + N-Glycoloyl-neuraminate. N-Acetylneuraminate + 2 Ferrocytochrome b5 + Oxygen + 2 H+ <=> N-Glycoloyl-neuraminate + 2 Ferricytochrome b5 + H2O (R01803, EC 1.14.18.2). Catalysed by CMP-N-acetylneuraminate monooxygenase: GSTEN00005973G001.
  N-Glycoloyl-neuraminate <=> CMP-N-glycoloylneuraminate. CTP + N-Glycoloyl-neuraminate <=> Diphosphate + CMP-N-glycoloylneuraminate (R04215, EC 2.7.7.43). Catalysed by N-acylneuraminate/3-deoxy-D-glycero-D-galacto-nononate cytidylyltransferase: GSTEN00036152G001.
  Ferricytochrome b5 => Ferrocytochrome b5. NADH + 2 Ferricytochrome b5 <=> NAD+ + 2 Ferrocytochrome b5 + H+ (R00100, EC 1.6.2.2). Catalysed by cytochrome-b5 reductase: GSTEN00004448G001, GSTEN00004449G001, GSTEN00012047G001, GSTEN00023783G001.
  N-Acetylneuraminate => N-Acetyl-D-mannosamine. N-Acetylneuraminate <=> N-Acetyl-D-mannosamine + Pyruvate (R01811, EC 4.1.3.3). Catalysed by N-acetylneuraminate lyase: GSTEN00012651G001.
  D-Glucose 1-phosphate <=> UDP-glucose. UTP + D-Glucose 1-phosphate <=> Diphosphate + UDP-glucose (R00289, EC 2.7.7.9). Catalysed by UTP--glucose-1-phosphate uridylyltransferase: GSTEN00003839G001, GSTEN00018702G001, GSTEN00018704G001.
  N-Acetyl-alpha-D-glucosamine 1-phosphate => UDP-N-acetyl-alpha-D-glucosamine. UTP + N-Acetyl-alpha-D-glucosamine 1-phosphate <=> Diphosphate + UDP-N-acetyl-alpha-D-glucosamine (R00416, EC 2.7.7.23). Catalysed by UDP-N-acetylglucosamine/UDP-N-acetylgalactosamine diphosphorylase: GSTEN00004513G001, GSTEN00024684G001.

[Modules complete in this genome]
  CMP-Neu5Ac/Neu5Gc biosynthesis, animals, UDP-GlcNAc => CMP-Neu5Ac => CMP-Neu5Gc (M00955)
